Atrazine degradation - Acetobacter senegalensis
KEGG pathway asz00791
Organism: Acetobacter senegalensis (Prokaryotes > Bacteria > Alphaproteobacteria > Acetobacter)
Projected from a reference pathway through KEGG orthologs, so not all of it need apply to this organism.
Class: Metabolism > Xenobiotics biodegradation and metabolism

Reactions:
Urea => Urea-1-carboxylate. ATP + Urea + HCO3- <=> ADP + Orthophosphate + Urea-1-carboxylate (R00774, EC 6.3.4.6). Catalysed by urea/guanidine carboxylase: uahA (ASN_561).
Urea-1-carboxylate => CO2. Urea-1-carboxylate + H2O <=> 2 CO2 + 2 Ammonia (R00005, EC 3.5.1.54). Catalysed by allophanate hydrolase: atzF (ASN_560).
Biuret => Urea-1-carboxylate. Biuret + H2O <=> Urea-1-carboxylate + Ammonia (R05563, EC 3.5.1.84). Catalysed by biuret amidohydrolase: ASN_1282.
ATP + Guanidine + HCO3- <=> ADP + Orthophosphate + Carboxyguanidine (R13626, EC 6.3.4.26). Catalysed by urea/guanidine carboxylase: uahA.
